RNA biosynthesis > transcriptional regulation > C2C2 transcription factor superfamily > GATA trancription factor families > transcription factor (A/B-GATA)
Triticum aestivum, MapMan bin assignment (PLAZA 5.0)

Identifier: 15.5.1.3.1
Parent bin: RNA biosynthesis > transcriptional regulation > C2C2 transcription factor superfamily > GATA trancription factor families

Genes assigned to this bin (57):
- LOC123070630 (GATA transcription factor 12)
- LOC123114111 (GATA transcription factor 15)
- LOC123128833 (GATA transcription factor 2)
- LOC123148045 (protein CYTOKININ-RESPONSIVE GATA TRANSCRIPTION FACTOR 1)
- TraesCS6B03G0575900
- LOC123181705 (GATA transcription factor 2)
- LOC123102039 (GATA zinc finger domain-containing protein 10)
- LOC123139419 (GATA transcription factor 8)
- LOC123167333 (GATA transcription factor 15-like)
- LOC123087818 (GATA transcription factor 15)
- LOC123065505 (GATA transcription factor 15)
- LOC123058427 (GATA transcription factor 20)
- LOC123139339 (GATA transcription factor 5)
- TraesCS1D03G0681500
- LOC123052595 (GATA transcription factor 2)
- LOC123079039 (GATA transcription factor 12)
- LOC123099136 (GATA transcription factor 2)
- LOC123054049 (GATA transcription factor 5)
- LOC123141418 (protein CYTOKININ-RESPONSIVE GATA TRANSCRIPTION FACTOR 1-like)
- LOC123182667 (GATA transcription factor 12)
- LOC123146027 (GATA transcription factor 11)
- TraesCS4D03G0188000
- LOC123110158 (GATA zinc finger domain-containing protein 10)
- LOC123083119 (GATA transcription factor 4)
- TraesCS4B03G0226700
- LOC123148119 (GATA transcription factor 15)
- LOC123182294 (GATA transcription factor 15)
- LOC123177603 (GATA transcription factor 15)
- LOC123123598 (GATA transcription factor 15)
- LOC123063515 (GATA transcription factor 12)
- LOC123072919 (GATA transcription factor 17)
- LOC123189936 (GATA transcription factor 5)
- LOC123074602 (GATA transcription factor 15)
- TraesCS2A03G1209300
- LOC123168789 (protein CYTOKININ-RESPONSIVE GATA TRANSCRIPTION FACTOR 1)
- LOC123081061 (GATA transcription factor 15)
- LOC123144957 (GATA transcription factor 5)
- LOC123078253 (GATA-type transcription factor SRE1)
- LOC123106098 (GATA transcription factor 2)
- LOC123113531 (GATA transcription factor 17)
- TraesCS1A03G0390000
- LOC123180571 (GATA transcription factor 17)
- LOC123128887 (GATA transcription factor 11)
- LOC123102892 (uncharacterized LOC123102892)
- TraesCS5B03G0322500
- LOC123140651 (GATA transcription factor 12)
- TraesCS1A03G0233800
- LOC123161713 (protein CYTOKININ-RESPONSIVE GATA TRANSCRIPTION FACTOR 1)
- LOC123130578 (protein CYTOKININ-RESPONSIVE GATA TRANSCRIPTION FACTOR 1)
- LOC123119190 (GATA zinc finger domain-containing protein 10)
- LOC123061937 (GATA transcription factor 12)
- TraesCS4A03G0589300
- LOC123127861 (GATA transcription factor 6)
- LOC123120083 (uncharacterized LOC123120083)
- TraesCS1A03G0718800
- LOC123046166 (GATA transcription factor 5)
- LOC123093952 (GATA transcription factor 2)
